(R)-mevalonate biosynthesis in Halorubrum californiense DSM 19288

Class: Metabolic intermediate biosynthesis. Proteins placed by automatic annotation (unreviewed entries).

Sub-pathway: (R)-mevalonate from acetyl-CoA
Step 3 of 3: hydroxymethylglutaryl-CoA reductase (NADPH) (EC 1.1.1.34). Genes: C463_06030 (M0EDV2)
  (R)-mevalonate + 2 NADP(+) + CoA = (3S)-3-hydroxy-3-methylglutaryl-CoA + 2 NADPH + 2 H(+) [RHEA:15989]
